Organism: Ignatzschineria ureiclastica. Proteins placed by automatic annotation (unreviewed entries).

Sub-pathway: CDP-diacylglycerol from sn-glycerol 3-phosphate
Step 3 of 3: phosphatidate cytidylyltransferase (EC 2.7.7.41). Genes: DC083_01315 (A0A2U2AGS1)
  a 1,2-diacyl-sn-glycero-3-phosphate + CTP + H(+) = a CDP-1,2-diacyl-sn-glycerol + diphosphate [RHEA:16229]

Pathway: CDP-diacylglycerol biosynthesis (phospholipid metabolism) in Ignatzschineria ureiclastica.
